MapMan bin: Redox homeostasis > enzymatic reactive oxygen scavenging > glutathione peroxidase
Species: Helianthus annuus
Database: MapMan bin assignment (PLAZA 5.0)
Identifier: 10.2.3
Parent bin: Redox homeostasis > enzymatic reactive oxygen scavenging

Genes assigned to this bin (10):
HanXRQChr01g0002361, HanXRQChr03g0082611, HanXRQChr03g0086571, HanXRQChr03g0086581, HanXRQChr06g0165811, HanXRQChr07g0186121, HanXRQChr07g0189821, HanXRQChr09g0254291, HanXRQChr10g0282911, HanXRQChr13g0416471
